# Cell wall organisation > cell wall proteins > hydroxyproline-rich glycoprotein activities > extensin activities > extensin glycosylation > alpha-1,3-arabinofuranosyltransferase (ExAD)

Organism: Zea mays
Source: MapMan bin assignment (MapMan store resource 537)

Genes assigned to this bin (1):
- LOC103639530 (exostosin family protein)

Identifier: 21.4.1.3.3.5
Parent bin: Cell wall organisation > cell wall proteins > hydroxyproline-rich glycoprotein activities > extensin activities > extensin glycosylation
